Transport, extracellular in Aeromonas bestiarum (part 2 of 2)
Subsystem of Aeromonas_bestiarum_S25_bc25_testmultiplegenomes (TheMEMOLab/SalmonMicrobialGenomeAtlas_SMGA), a genome-scale metabolic model of Aeromonas bestiarum. It holds 142 reactions and 217 genes.

reaction | equation | compartment | EC | gene rule | PMID
D-mannose transport via PEP:Pyr PTS | D-Mannose [extracellular space] + Phosphoenolpyruvate [cytosol] → D-Mannose 6-phosphate [cytosol] + Pyruvate [cytosol] | several | - | Aeromonas_bestiarum_S25_bc25__testmultiplegenomes.RAST.CDS.1485 or Aeromonas_bestiarum_S25_bc25__testmultiplegenomes.RAST.CDS.3399 or Aeromonas_bestiarum_S25_bc25__testmultiplegenomes.RAST.CDS.3399 or Aeromonas_bestiarum_S25_bc25__testmultiplegenomes.RAST.CDS.3399 | -
D-methionine transport via ABC system | ATP [cytosol] + H2O [cytosol] + D-Methionine [extracellular space] → ADP [cytosol] + H+ [cytosol] + D-Methionine [cytosol] + phosphate [cytosol] | several | - | (Aeromonas_bestiarum_S25_bc25__testmultiplegenomes.RAST.CDS.3026 or Aeromonas_bestiarum_S25_bc25__testmultiplegenomes.RAST.CDS.1070) and (Aeromonas_bestiarum_S25_bc25__testmultiplegenomes.RAST.CDS.3489 or Aeromonas_bestiarum_S25_bc25__testmultiplegenomes.RAST.CDS.3491) and Aeromonas_bestiarum_S25_bc25__testmultiplegenomes.RAST.CDS.1071 | -
L-methionine S-oxide transport via ABC system | ATP [cytosol] + H2O [cytosol] + L-Methionine Sulfoxide [extracellular space] → ADP [cytosol] + H+ [cytosol] + L-Methionine Sulfoxide [cytosol] + phosphate [cytosol] | several | - | Aeromonas_bestiarum_S25_bc25__testmultiplegenomes.RAST.CDS.1071 and (Aeromonas_bestiarum_S25_bc25__testmultiplegenomes.RAST.CDS.3491 or Aeromonas_bestiarum_S25_bc25__testmultiplegenomes.RAST.CDS.3489) and (Aeromonas_bestiarum_S25_bc25__testmultiplegenomes.RAST.CDS.3026 or Aeromonas_bestiarum_S25_bc25__testmultiplegenomes.RAST.CDS.1070) | -
L-methionine R-oxide transport via ABC system | ATP [cytosol] + H2O [cytosol] + L-methionine-R-sulfoxide [extracellular space] → ADP [cytosol] + H+ [cytosol] + L-methionine-R-sulfoxide [cytosol] + phosphate [cytosol] | several | - | (Aeromonas_bestiarum_S25_bc25__testmultiplegenomes.RAST.CDS.3489 or Aeromonas_bestiarum_S25_bc25__testmultiplegenomes.RAST.CDS.3491) and Aeromonas_bestiarum_S25_bc25__testmultiplegenomes.RAST.CDS.1071 and (Aeromonas_bestiarum_S25_bc25__testmultiplegenomes.RAST.CDS.3026 or Aeromonas_bestiarum_S25_bc25__testmultiplegenomes.RAST.CDS.1070) | -
mannitol transport via PEP:Pyr PTS | D-Mannitol [extracellular space] + Phosphoenolpyruvate [cytosol] → D-Mannitol 1-phosphate [cytosol] + Pyruvate [cytosol] | several | - | Aeromonas_bestiarum_S25_bc25__testmultiplegenomes.RAST.CDS.1485 or Aeromonas_bestiarum_S25_bc25__testmultiplegenomes.RAST.CDS.4373 or Aeromonas_bestiarum_S25_bc25__testmultiplegenomes.RAST.CDS.4373 or Aeromonas_bestiarum_S25_bc25__testmultiplegenomes.RAST.CDS.4373 | -
manganese transport in via proton symport | H+ [extracellular space] + Mn2+ [extracellular space] → H+ [cytosol] + Mn2+ [cytosol] | several | - | Aeromonas_bestiarum_S25_bc25__testmultiplegenomes.RAST.CDS.858 | -
Sodium Proton Antiporter (H:Na Is 1:1) | H+ [extracellular space] + Sodium [cytosol] ⇌ H+ [cytosol] + Sodium [extracellular space] | several | - | Aeromonas_bestiarum_S25_bc25__testmultiplegenomes.RAST.CDS.1445 or Aeromonas_bestiarum_S25_bc25__testmultiplegenomes.RAST.CDS.1051 or Aeromonas_bestiarum_S25_bc25__testmultiplegenomes.RAST.CDS.4494 or Aeromonas_bestiarum_S25_bc25__testmultiplegenomes.RAST.CDS.3348 or Aeromonas_bestiarum_S25_bc25__testmultiplegenomes.RAST.CDS.3348 or Aeromonas_bestiarum_S25_bc25__testmultiplegenomes.RAST.CDS.157 or Aeromonas_bestiarum_S25_bc25__testmultiplegenomes.RAST.CDS.824 or Aeromonas_bestiarum_S25_bc25__testmultiplegenomes.RAST.CDS.3429 or Aeromonas_bestiarum_S25_bc25__testmultiplegenomes.RAST.CDS.3431 or Aeromonas_bestiarum_S25_bc25__testmultiplegenomes.RAST.CDS.3428 or Aeromonas_bestiarum_S25_bc25__testmultiplegenomes.RAST.CDS.3430 or Aeromonas_bestiarum_S25_bc25__testmultiplegenomes.RAST.CDS.3479 or Aeromonas_bestiarum_S25_bc25__testmultiplegenomes.RAST.CDS.608 or Aeromonas_bestiarum_S25_bc25__testmultiplegenomes.RAST.CDS.4376 or Aeromonas_bestiarum_S25_bc25__testmultiplegenomes.RAST.CDS.1594 | -
Transport of Ammonium ion | Ammonium [extracellular space] ⇌ Ammonium [cytosol] | several | - | - | -
NADH:flavorubredoxin oxidoreductase, reversible | H+ + NADH + 2 Nitric oxide ⇌ H2O + Nitrous oxide + NAD+ | cytosol | - | Aeromonas_bestiarum_S25_bc25__testmultiplegenomes.RAST.CDS.205 | -
nickel transport via ABC system | ATP [cytosol] + H2O [cytosol] + nickel [extracellular space] → ADP [cytosol] + H+ [cytosol] + nickel [cytosol] + phosphate [cytosol] | several | 3.6.3.24 | (Aeromonas_bestiarum_S25_bc25__testmultiplegenomes.RAST.CDS.3970 or Aeromonas_bestiarum_S25_bc25__testmultiplegenomes.RAST.CDS.3969) or Aeromonas_bestiarum_S25_bc25__testmultiplegenomes.RAST.CDS.3972 or Aeromonas_bestiarum_S25_bc25__testmultiplegenomes.RAST.CDS.2706 or Aeromonas_bestiarum_S25_bc25__testmultiplegenomes.RAST.CDS.2705 or Aeromonas_bestiarum_S25_bc25__testmultiplegenomes.RAST.CDS.2702 or Aeromonas_bestiarum_S25_bc25__testmultiplegenomes.RAST.CDS.2703 or (Aeromonas_bestiarum_S25_bc25__testmultiplegenomes.RAST.CDS.3860 or Aeromonas_bestiarum_S25_bc25__testmultiplegenomes.RAST.CDS.3973) or Aeromonas_bestiarum_S25_bc25__testmultiplegenomes.RAST.CDS.2707 | -
NMN permease | NMN [extracellular space] → NMN [cytosol] | several | - | Aeromonas_bestiarum_S25_bc25__testmultiplegenomes.RAST.CDS.1345 | -
nitrite transport in via proton symport, irreversible | H+ [extracellular space] + Nitrite [extracellular space] → H+ [cytosol] + Nitrite [cytosol] | several | - | Aeromonas_bestiarum_S25_bc25__testmultiplegenomes.RAST.CDS.1674 | -
nitrate transport in via proton symport | H+ [extracellular space] + Nitrate [extracellular space] → H+ [cytosol] + Nitrate [cytosol] | several | - | Aeromonas_bestiarum_S25_bc25__testmultiplegenomes.RAST.CDS.1674 | -
O2 transport in via diffusion | O2 [extracellular space] → O2 [cytosol] | several | - | - | -
Octadecanoate transport via proton symport | H+ [extracellular space] + octadecanoate (n-C18:0) [extracellular space] → H+ [cytosol] + octadecanoate (n-C18:0) [cytosol] | several | - | Aeromonas_bestiarum_S25_bc25__testmultiplegenomes.RAST.CDS.2444 or Aeromonas_bestiarum_S25_bc25__testmultiplegenomes.RAST.CDS.2443 or Aeromonas_bestiarum_S25_bc25__testmultiplegenomes.RAST.CDS.2442 | -
Oxalate secretion by diffusion | oxalate(2-) [cytosol] → oxalate(2-) [extracellular space] | several | - | - | -
Lead (Pb+2) ABC transporter | ATP [cytosol] + H2O [cytosol] + Lead [cytosol] → ADP [cytosol] + H+ [cytosol] + Lead [extracellular space] + phosphate [cytosol] | several | - | Aeromonas_bestiarum_S25_bc25__testmultiplegenomes.RAST.CDS.258 or Aeromonas_bestiarum_S25_bc25__testmultiplegenomes.RAST.CDS.772 | -
L-phenylalanine reversible transport via proton symport | H+ [extracellular space] + L-phenylalanine [extracellular space] ⇌ H+ [cytosol] + L-phenylalanine [cytosol] | several | - | Aeromonas_bestiarum_S25_bc25__testmultiplegenomes.RAST.CDS.3040 | -
phosphate transport via ABC system | ATP [cytosol] + H2O [cytosol] + phosphate [extracellular space] → ADP [cytosol] + H+ [cytosol] + 2 phosphate [cytosol] | several | 3.6.3.27 | Aeromonas_bestiarum_S25_bc25__testmultiplegenomes.RAST.CDS.3574 or Aeromonas_bestiarum_S25_bc25__testmultiplegenomes.RAST.CDS.3176 or Aeromonas_bestiarum_S25_bc25__testmultiplegenomes.RAST.CDS.3174 or Aeromonas_bestiarum_S25_bc25__testmultiplegenomes.RAST.CDS.1515 or Aeromonas_bestiarum_S25_bc25__testmultiplegenomes.RAST.CDS.3175 | -
PIt6b irreversible | H+ [extracellular space] + phosphate [extracellular space] → H+ [cytosol] + phosphate [cytosol] | several | - | Aeromonas_bestiarum_S25_bc25__testmultiplegenomes.RAST.CDS.2484 or Aeromonas_bestiarum_S25_bc25__testmultiplegenomes.RAST.CDS.4301 | -
PIt7ir | 3 Sodium [extracellular space] + phosphate [extracellular space] → 3 Sodium [cytosol] + phosphate [cytosol] | several | - | Aeromonas_bestiarum_S25_bc25__testmultiplegenomes.RAST.CDS.1525 | -
Diphosphate export via proton symport | H+ [cytosol] + Diphosphate [cytosol] → H+ [extracellular space] + Diphosphate [extracellular space] | several | - | Aeromonas_bestiarum_S25_bc25__testmultiplegenomes.RAST.CDS.2484 or Aeromonas_bestiarum_S25_bc25__testmultiplegenomes.RAST.CDS.4301 | -
3-phenylpropionate transport via proton symport, reversible | H+ [extracellular space] + Phenylpropanoate [extracellular space] ⇌ H+ [cytosol] + Phenylpropanoate [cytosol] | several | - | Aeromonas_bestiarum_S25_bc25__testmultiplegenomes.RAST.CDS.1130 | -
Transport of Proline via Pat4 | L-proline [extracellular space] ⇌ L-proline [cytosol] | several | - | Aeromonas_bestiarum_S25_bc25__testmultiplegenomes.RAST.CDS.4517 | -
L-proline transport via ABC system | ATP [cytosol] + H2O [cytosol] + L-proline [extracellular space] → ADP [cytosol] + H+ [cytosol] + phosphate [cytosol] + L-proline [cytosol] | several | - | Aeromonas_bestiarum_S25_bc25__testmultiplegenomes.RAST.CDS.3916 or Aeromonas_bestiarum_S25_bc25__testmultiplegenomes.RAST.CDS.3915 or Aeromonas_bestiarum_S25_bc25__testmultiplegenomes.RAST.CDS.3914 | -
L proline transport in via proton symport | H+ [extracellular space] + L-proline [extracellular space] → H+ [cytosol] + L-proline [cytosol] | several | - | Aeromonas_bestiarum_S25_bc25__testmultiplegenomes.RAST.CDS.4517 | -
Na+/Proline-L Symporter | Sodium [extracellular space] + L-proline [extracellular space] → Sodium [cytosol] + L-proline [cytosol] | several | - | Aeromonas_bestiarum_S25_bc25__testmultiplegenomes.RAST.CDS.4114 | -
Putrescine-ABC transport | ATP [cytosol] + H2O [cytosol] + Putrescine [extracellular space] → ADP [cytosol] + H+ [cytosol] + phosphate [cytosol] + Putrescine [cytosol] | several | 3.6.3.31 | (Aeromonas_bestiarum_S25_bc25__testmultiplegenomes.RAST.CDS.313 and Aeromonas_bestiarum_S25_bc25__testmultiplegenomes.RAST.CDS.314 and Aeromonas_bestiarum_S25_bc25__testmultiplegenomes.RAST.CDS.315) or Aeromonas_bestiarum_S25_bc25__testmultiplegenomes.RAST.CDS.4345 or Aeromonas_bestiarum_S25_bc25__testmultiplegenomes.RAST.CDS.4342 or (Aeromonas_bestiarum_S25_bc25__testmultiplegenomes.RAST.CDS.311 or Aeromonas_bestiarum_S25_bc25__testmultiplegenomes.RAST.CDS.312 or Aeromonas_bestiarum_S25_bc25__testmultiplegenomes.RAST.CDS.310) or Aeromonas_bestiarum_S25_bc25__testmultiplegenomes.RAST.CDS.4343 or Aeromonas_bestiarum_S25_bc25__testmultiplegenomes.RAST.CDS.4344 | -
riboflavin transport in via proton symport reversible | H+ [extracellular space] + Riboflavin [extracellular space] ⇌ H+ [cytosol] + Riboflavin [cytosol] | several | - | - | -
D-ribose transport via ABC system | ATP [cytosol] + H2O [cytosol] + D-ribose [extracellular space] → ADP [cytosol] + H+ [cytosol] + phosphate [cytosol] + D-ribose [cytosol] | several | 3.6.3.17 | Aeromonas_bestiarum_S25_bc25__testmultiplegenomes.RAST.CDS.2564 or Aeromonas_bestiarum_S25_bc25__testmultiplegenomes.RAST.CDS.2565 or Aeromonas_bestiarum_S25_bc25__testmultiplegenomes.RAST.CDS.2562 or Aeromonas_bestiarum_S25_bc25__testmultiplegenomes.RAST.CDS.2563 | -
L-rhamnose transport via proton symport | H+ [extracellular space] + L-Rhamnose [extracellular space] ⇌ H+ [cytosol] + L-Rhamnose [cytosol] | several | - | Aeromonas_bestiarum_S25_bc25__testmultiplegenomes.RAST.CDS.3801 | -
salicin transport via PEP:Pyr PTS | Phosphoenolpyruvate [cytosol] + Salicin [extracellular space] → Pyruvate [cytosol] + Salicin 6-phosphate [cytosol] | several | - | Aeromonas_bestiarum_S25_bc25__testmultiplegenomes.RAST.CDS.1485 | -
D sorbitol transport via PEPPyr PTS | Phosphoenolpyruvate [cytosol] + D-glucitol [extracellular space] → Pyruvate [cytosol] + D-Sorbitol 6-phosphate [cytosol] | several | - | Aeromonas_bestiarum_S25_bc25__testmultiplegenomes.RAST.CDS.1485 | -
L-serine reversible transport via proton symport | H+ [extracellular space] + L-serine [extracellular space] ⇌ H+ [cytosol] + L-serine [cytosol] | several | - | Aeromonas_bestiarum_S25_bc25__testmultiplegenomes.RAST.CDS.4478 or Aeromonas_bestiarum_S25_bc25__testmultiplegenomes.RAST.CDS.2844 or Aeromonas_bestiarum_S25_bc25__testmultiplegenomes.RAST.CDS.719 or Aeromonas_bestiarum_S25_bc25__testmultiplegenomes.RAST.CDS.3630 | -
Siroheme transport via ABC system | ATP [cytosol] + H2O [cytosol] + Siroheme [extracellular space] → ADP [cytosol] + H+ [cytosol] + phosphate [cytosol] + Siroheme [cytosol] | several | - | - | -
sulfate transport in via proton symport | H+ [extracellular space] + sulfate [extracellular space] ⇌ H+ [cytosol] + sulfate [cytosol] | several | - | Aeromonas_bestiarum_S25_bc25__testmultiplegenomes.RAST.CDS.1670 | -
Succintate transport via proton symport (3 H) | 3 H+ [extracellular space] + Succinate [extracellular space] → 3 H+ [cytosol] + Succinate [cytosol] | several | - | Aeromonas_bestiarum_S25_bc25__testmultiplegenomes.RAST.CDS.1567 or Aeromonas_bestiarum_S25_bc25__testmultiplegenomes.RAST.CDS.1014 | -
succinate transport via proton symport | H+ [extracellular space] + Succinate [extracellular space] ⇌ H+ [cytosol] + Succinate [cytosol] | several | - | - | -
sucrose transport via PEP:Pyr PTS | Phosphoenolpyruvate [cytosol] + Sucrose [extracellular space] → Pyruvate [cytosol] + Sucrose 6-phosphate [cytosol] | several | - | Aeromonas_bestiarum_S25_bc25__testmultiplegenomes.RAST.CDS.1485 | -
sulfate transport via ABC system | ATP [cytosol] + H2O [cytosol] + sulfate [extracellular space] → ADP [cytosol] + H+ [cytosol] + phosphate [cytosol] + sulfate [cytosol] | several | 3.6.3.25 | (Aeromonas_bestiarum_S25_bc25__testmultiplegenomes.RAST.CDS.747 and Aeromonas_bestiarum_S25_bc25__testmultiplegenomes.RAST.CDS.745 and Aeromonas_bestiarum_S25_bc25__testmultiplegenomes.RAST.CDS.743 and Aeromonas_bestiarum_S25_bc25__testmultiplegenomes.RAST.CDS.746) or Aeromonas_bestiarum_S25_bc25__testmultiplegenomes.RAST.CDS.3606 | -
thiamine transport via ABC system | ATP [cytosol] + H2O [cytosol] + Thiamin [extracellular space] → ADP [cytosol] + H+ [cytosol] + phosphate [cytosol] + Thiamin [cytosol] | several | - | Aeromonas_bestiarum_S25_bc25__testmultiplegenomes.RAST.CDS.1033 and Aeromonas_bestiarum_S25_bc25__testmultiplegenomes.RAST.CDS.1031 and Aeromonas_bestiarum_S25_bc25__testmultiplegenomes.RAST.CDS.1032 | -
trehalose transport via PEP:Pyr PTS | Phosphoenolpyruvate [cytosol] + Trehalose [extracellular space] → Pyruvate [cytosol] + alpha,alpha-Trehalose 6-phosphate [cytosol] | several | 2.7.1.69 | Aeromonas_bestiarum_S25_bc25__testmultiplegenomes.RAST.CDS.4361 or Aeromonas_bestiarum_S25_bc25__testmultiplegenomes.RAST.CDS.4361 or Aeromonas_bestiarum_S25_bc25__testmultiplegenomes.RAST.CDS.1485 | -
L-tryptophan reversible transport via proton symport | H+ [extracellular space] + L-tryptophan [extracellular space] ⇌ H+ [cytosol] + L-tryptophan [cytosol] | several | - | (Aeromonas_bestiarum_S25_bc25__testmultiplegenomes.RAST.CDS.209 or Aeromonas_bestiarum_S25_bc25__testmultiplegenomes.RAST.CDS.212) or Aeromonas_bestiarum_S25_bc25__testmultiplegenomes.RAST.CDS.3040 | -
thiosulfate transport via ABC system | ATP [cytosol] + H2O [cytosol] + thiosulfate(2-) [extracellular space] → ADP [cytosol] + H+ [cytosol] + phosphate [cytosol] + thiosulfate(2-) [cytosol] | several | 3.6.3.25 | Aeromonas_bestiarum_S25_bc25__testmultiplegenomes.RAST.CDS.747 or Aeromonas_bestiarum_S25_bc25__testmultiplegenomes.RAST.CDS.743 | -
Tetradecanoate transport via proton symport | H+ [extracellular space] + tetradecanoate (n-C14:0) [extracellular space] → H+ [cytosol] + tetradecanoate (n-C14:0) [cytosol] | several | - | Aeromonas_bestiarum_S25_bc25__testmultiplegenomes.RAST.CDS.2442 or Aeromonas_bestiarum_S25_bc25__testmultiplegenomes.RAST.CDS.2443 or Aeromonas_bestiarum_S25_bc25__testmultiplegenomes.RAST.CDS.2444 | -
L-tyrosine reversible transport via proton symport | H+ [extracellular space] + L-tyrosine [extracellular space] ⇌ H+ [cytosol] + L-tyrosine [cytosol] | several | - | Aeromonas_bestiarum_S25_bc25__testmultiplegenomes.RAST.CDS.3040 or Aeromonas_bestiarum_S25_bc25__testmultiplegenomes.RAST.CDS.2598 | -
uracil transport in via proton symport | H+ [extracellular space] + uracil [extracellular space] → H+ [cytosol] + uracil [cytosol] | several | - | Aeromonas_bestiarum_S25_bc25__testmultiplegenomes.RAST.CDS.1470 or Aeromonas_bestiarum_S25_bc25__testmultiplegenomes.RAST.CDS.1470 | -
L-valine transport via ABC system | ATP [cytosol] + H2O [cytosol] + L-valine [extracellular space] → ADP [cytosol] + H+ [cytosol] + phosphate [cytosol] + L-valine [cytosol] | several | - | Aeromonas_bestiarum_S25_bc25__testmultiplegenomes.RAST.CDS.200 or Aeromonas_bestiarum_S25_bc25__testmultiplegenomes.RAST.CDS.198 or Aeromonas_bestiarum_S25_bc25__testmultiplegenomes.RAST.CDS.202 or Aeromonas_bestiarum_S25_bc25__testmultiplegenomes.RAST.CDS.201 or Aeromonas_bestiarum_S25_bc25__testmultiplegenomes.RAST.CDS.197 | -
xanthine transport in via proton symport | H+ [extracellular space] + Xanthine [extracellular space] → H+ [cytosol] + Xanthine [cytosol] | several | - | (Aeromonas_bestiarum_S25_bc25__testmultiplegenomes.RAST.CDS.2355 or Aeromonas_bestiarum_S25_bc25__testmultiplegenomes.RAST.CDS.1392) or Aeromonas_bestiarum_S25_bc25__testmultiplegenomes.RAST.CDS.1392 or Aeromonas_bestiarum_S25_bc25__testmultiplegenomes.RAST.CDS.2355 | -
Active Transport | Sodium [extracellular space] + (R)-Pantothenate [extracellular space] ⇌ Sodium [cytosol] + (R)-Pantothenate [cytosol] | several | - | Aeromonas_bestiarum_S25_bc25__testmultiplegenomes.RAST.CDS.3890 | -
Major Facilitator (Mfs) Tcdb:2.A.18.6.3 | L-glutamate [extracellular space] + Sodium [extracellular space] → L-glutamate [cytosol] + Sodium [cytosol] | several | - | Aeromonas_bestiarum_S25_bc25__testmultiplegenomes.RAST.CDS.4577 or Aeromonas_bestiarum_S25_bc25__testmultiplegenomes.RAST.CDS.3905 | -
Lysine/Cadaverine antiporter | 1,5-Diaminopentane [cytosol] + H+ [extracellular space] + L-lysine [extracellular space] ⇌ 1,5-Diaminopentane [extracellular space] + H+ [cytosol] + L-lysine [cytosol] | several | - | Aeromonas_bestiarum_S25_bc25__testmultiplegenomes.RAST.CDS.3636 | -
L-lysine transport out via proton antiport reversible | H+ [extracellular space] + L-lysine [cytosol] ⇌ H+ [cytosol] + L-lysine [extracellular space] | several | - | Aeromonas_bestiarum_S25_bc25__testmultiplegenomes.RAST.CDS.4123 or Aeromonas_bestiarum_S25_bc25__testmultiplegenomes.RAST.CDS.3823 or Aeromonas_bestiarum_S25_bc25__testmultiplegenomes.RAST.CDS.3351 or Aeromonas_bestiarum_S25_bc25__testmultiplegenomes.RAST.CDS.194 or Aeromonas_bestiarum_S25_bc25__testmultiplegenomes.RAST.CDS.4705 or Aeromonas_bestiarum_S25_bc25__testmultiplegenomes.RAST.CDS.4124 or Aeromonas_bestiarum_S25_bc25__testmultiplegenomes.RAST.CDS.128 | -
L-lysine transport via ABC system | ATP [cytosol] + H2O [cytosol] + L-lysine [extracellular space] → ADP [cytosol] + H+ [cytosol] + L-lysine [cytosol] + phosphate [cytosol] | several | 3.6.3.21 | Aeromonas_bestiarum_S25_bc25__testmultiplegenomes.RAST.CDS.1826 | -
Copper transport via ABC system | ATP [cytosol] + Cu2+ [extracellular space] + H2O [cytosol] → ADP [cytosol] + Cu2+ [cytosol] + H+ [cytosol] + phosphate [cytosol] | several | 3.6.3.4 | Aeromonas_bestiarum_S25_bc25__testmultiplegenomes.RAST.CDS.2553 or Aeromonas_bestiarum_S25_bc25__testmultiplegenomes.RAST.CDS.772 or Aeromonas_bestiarum_S25_bc25__testmultiplegenomes.RAST.CDS.258 | -
Copper export via ATPase | ATP [cytosol] + Cu2+ [cytosol] + H2O [cytosol] → ADP [cytosol] + Cu2+ [extracellular space] + H+ [cytosol] + phosphate [cytosol] | several | 3.6.3, 3.6.3.4 | Aeromonas_bestiarum_S25_bc25__testmultiplegenomes.RAST.CDS.2553 or Aeromonas_bestiarum_S25_bc25__testmultiplegenomes.RAST.CDS.772 or Aeromonas_bestiarum_S25_bc25__testmultiplegenomes.RAST.CDS.258 | -
Transport of Ferrous Iron into Blood | Fe3+ [cytosol] → Fe3+ [extracellular space] | several | - | - | -
iron (III) transport via ABC system | ATP [cytosol] + Fe3+ [extracellular space] + H2O [cytosol] → ADP [cytosol] + Fe3+ [cytosol] + H+ [cytosol] + phosphate [cytosol] | several | 3.6.3.30 | - | -
iron (III) dicitrate transport via ABC system | ATP [cytosol] + 2 Citrate [extracellular space] + Fe3+ [extracellular space] + H2O [cytosol] → ADP [cytosol] + 2 Citrate [cytosol] + Fe3+ [cytosol] + H+ [cytosol] + phosphate [cytosol] | several | - | Aeromonas_bestiarum_S25_bc25__testmultiplegenomes.RAST.CDS.2654 or Aeromonas_bestiarum_S25_bc25__testmultiplegenomes.RAST.CDS.2822 | -
L-isoleucine transport via ABC system | ATP [cytosol] + H2O [cytosol] + L-isoleucine [extracellular space] → ADP [cytosol] + H+ [cytosol] + L-isoleucine [cytosol] + phosphate [cytosol] | several | - | Aeromonas_bestiarum_S25_bc25__testmultiplegenomes.RAST.CDS.200 or Aeromonas_bestiarum_S25_bc25__testmultiplegenomes.RAST.CDS.198 or Aeromonas_bestiarum_S25_bc25__testmultiplegenomes.RAST.CDS.202 or Aeromonas_bestiarum_S25_bc25__testmultiplegenomes.RAST.CDS.201 or Aeromonas_bestiarum_S25_bc25__testmultiplegenomes.RAST.CDS.197 | -
L-isoleucine transport out via proton antiport (cytoplasm to extracellular) | H+ [extracellular space] + L-isoleucine [cytosol] → H+ [cytosol] + L-isoleucine [extracellular space] | several | - | Aeromonas_bestiarum_S25_bc25__testmultiplegenomes.RAST.CDS.3629 | -
L isoleucine transport in via proton symport | H+ [extracellular space] + L-isoleucine [extracellular space] → H+ [cytosol] + L-isoleucine [cytosol] | several | - | - | -
L-methionine transport via ABC system | ATP [cytosol] + H2O [cytosol] + L-methionine [extracellular space] → ADP [cytosol] + H+ [cytosol] + L-methionine [cytosol] + phosphate [cytosol] | several | - | ((Aeromonas_bestiarum_S25_bc25__testmultiplegenomes.RAST.CDS.3489 or Aeromonas_bestiarum_S25_bc25__testmultiplegenomes.RAST.CDS.3491) and Aeromonas_bestiarum_S25_bc25__testmultiplegenomes.RAST.CDS.1071 and (Aeromonas_bestiarum_S25_bc25__testmultiplegenomes.RAST.CDS.3026 or Aeromonas_bestiarum_S25_bc25__testmultiplegenomes.RAST.CDS.1070)) or Aeromonas_bestiarum_S25_bc25__testmultiplegenomes.RAST.CDS.1073 | -
L-methionine transport out via proton antiport | H+ [extracellular space] + L-methionine [cytosol] ⇌ H+ [cytosol] + L-methionine [extracellular space] | several | - | Aeromonas_bestiarum_S25_bc25__testmultiplegenomes.RAST.CDS.3629 | -
L methionine transport in via proton symport | H+ [extracellular space] + L-methionine [extracellular space] → H+ [cytosol] + L-methionine [cytosol] | several | - | - | -
magnesium transport via ABC system | ATP [cytosol] + H2O [cytosol] + magnesium [extracellular space] → ADP [cytosol] + H+ [cytosol] + magnesium [cytosol] + phosphate [cytosol] | several | 3.6.3.2 | - | -
magnesium transport in/out via permease (no H+) | magnesium [cytosol] ⇌ magnesium [extracellular space] | several | - | Aeromonas_bestiarum_S25_bc25__testmultiplegenomes.RAST.CDS.4380 or Aeromonas_bestiarum_S25_bc25__testmultiplegenomes.RAST.CDS.2814 | -
spermidine transport via ABC system | ATP [cytosol] + H2O [cytosol] + Spermidine [extracellular space] → ADP [cytosol] + H+ [cytosol] + phosphate [cytosol] + Spermidine [cytosol] | several | 3.6.3.31 | (Aeromonas_bestiarum_S25_bc25__testmultiplegenomes.RAST.CDS.314 and Aeromonas_bestiarum_S25_bc25__testmultiplegenomes.RAST.CDS.315 and Aeromonas_bestiarum_S25_bc25__testmultiplegenomes.RAST.CDS.313) or Aeromonas_bestiarum_S25_bc25__testmultiplegenomes.RAST.CDS.4345 or Aeromonas_bestiarum_S25_bc25__testmultiplegenomes.RAST.CDS.4342 or Aeromonas_bestiarum_S25_bc25__testmultiplegenomes.RAST.CDS.4343 or Aeromonas_bestiarum_S25_bc25__testmultiplegenomes.RAST.CDS.4344 | -
spermidine transport out via proton antiport | H+ [extracellular space] + Spermidine [cytosol] → H+ [cytosol] + Spermidine [extracellular space] | several | - | Aeromonas_bestiarum_S25_bc25__testmultiplegenomes.RAST.CDS.4053 or Aeromonas_bestiarum_S25_bc25__testmultiplegenomes.RAST.CDS.4054 | -